Osmoregulated periplasmic glucan (OPG) biosynthesis in Hirschia baltica ATCC 49814

Class: Glycan metabolism. Proteins placed by automatic annotation (unreviewed entries).

Other members. Genes: Hbal_0217 (C6XLL3)
